# ABC transporters - Malus sylvestris (European crab apple)
KEGG pathway msyl02010
Organism: Malus sylvestris (European crab apple) (Eukaryotes > Plants > Eudicots > Rose family)
Genes are placed on KEGG's reference pathway by orthology. The organism may not use every step.
Class: Environmental Information Processing > Membrane transport

## Genes
ABCA1 (126591807): ATP-binding cassette, subfamily A (ABC1), member 3 [K05643]
ABCB28 (126629183): ATP-binding cassette, subfamily B (MDR/TAP), member 10 [K05657]
LOC126582839 (126582839): ABC transporter B family member 11-like isoform X1 [K05658; EC 7.6.2.2]
LOC126583622 (126583622): ABC transporter B family member 15-like [K05658; EC 7.6.2.2]
LOC126583623 (126583623): ABC transporter B family member 15-like [K05658; EC 7.6.2.2]
LOC126583695 (126583695): ABC transporter B family member 19-like [K05658; EC 7.6.2.2]
LOC126583908 (126583908): ABC transporter B family member 19-like [K05658; EC 7.6.2.2]
LOC126584139 (126584139): ABC transporter B family member 9-like isoform X1 [K05658; EC 7.6.2.2]
LOC126587992 (126587992): ABC transporter B family member 9-like isoform X1 [K05658; EC 7.6.2.2]
LOC126592902 (126592902): ABC transporter B family member 1 [K05658; EC 7.6.2.2]
LOC126595669 (126595669): ABC transporter B family member 11-like [K05658; EC 7.6.2.2]
LOC126596360 (126596360): putative ABC transporter B family member 8 [K05658; EC 7.6.2.2]
LOC126602383 (126602383): ABC transporter B family member 13-like [K05658; EC 7.6.2.2]
LOC126603906 (126603906): putative ABC transporter B family member 8 [K05658; EC 7.6.2.2]
LOC126607548 (126607548): ABC transporter B family member 11-like [K05658; EC 7.6.2.2]
LOC126607549 (126607549): ABC transporter B family member 11-like [K05658; EC 7.6.2.2]
LOC126607867 (126607867): ABC transporter B family member 15-like [K05658; EC 7.6.2.2]
LOC126610644 (126610644): ABC transporter B family member 15-like [K05658; EC 7.6.2.2]
LOC126610751 (126610751): ABC transporter B family member 11-like [K05658; EC 7.6.2.2]
LOC126611222 (126611222): ABC transporter B family member 19 [K05658; EC 7.6.2.2]
LOC126611355 (126611355): ABC transporter B family member 11-like [K05658; EC 7.6.2.2]
LOC126611816 (126611816): ABC transporter B family member 19-like [K05658; EC 7.6.2.2]
LOC126616427 (126616427): ABC transporter B family member 15-like [K05658; EC 7.6.2.2]
LOC126618475 (126618475): ABC transporter B family member 1-like [K05658; EC 7.6.2.2]
LOC126619662 (126619662): ABC transporter B family member 20-like [K05658; EC 7.6.2.2]
LOC126625994 (126625994): ABC transporter B family member 2-like [K05658; EC 7.6.2.2]
LOC126628793 (126628793): ABC transporter B family member 20 isoform X1 [K05658; EC 7.6.2.2]
LOC126631653 (126631653): ABC transporter B family member 13-like [K05658; EC 7.6.2.2]
LOC146210794 (146210794): ABC transporter B family member 11-like [K05658; EC 7.6.2.2]
LOC126589681 (126589681): ATP-binding cassette, subfamily B (MDR/TAP), member 7 [K05662]
LOC126615650 (126615650): ATP-binding cassette, subfamily B (MDR/TAP), member 7 [K05662]
ABCC13 (126582308): ATP-binding cassette, subfamily C (CFTR/MRP), member 10 [K05674]
LOC126585931 (126585931): ABC transporter G family member 25-like isoform X1 [K05681]
LOC126586187 (126586187): ABC transporter G family member 1-like [K05681]
LOC126587866 (126587866): ABC transporter G family member 22-like isoform X1 [K05681]
ABCG23 (126589876): ABC-2 type transporter family protein [K05681]
LOC126589896 (126589896): ABC transporter G family member 10-like isoform X1 [K05681]
LOC126590814 (126590814): ABC transporter G family member 9-like [K05681]
ABCG26 (126590870): ABC-2 type transporter family protein [K05681]
LOC126591024 (126591024): ABC transporter G family member 15-like [K05681]
LOC126593216 (126593216): ABC transporter G family member 11 [K05681]
LOC126594511 (126594511): ABC transporter G family member 20-like [K05681]
ABCG22 (126594530): ABC-2 type transporter family protein isoform X1 [K05681]
LOC126594879 (126594879): ABC transporter G family member 21-like [K05681]
ABCG7 (126595998): ABC-2 type transporter family protein [K05681]
LOC126597668 (126597668): ABC transporter G family member 6-like [K05681]
LOC126599191 (126599191): ABC transporter G family member STR-like [K05681]
LOC126600850 (126600850): ABC transporter G family member 22-like [K05681]
ABCG5 (126601917): ABC-2 type transporter family protein [K05681]
LOC126601989 (126601989): ABC transporter G family member 14-like [K05681]
LOC126603648 (126603648): ABC transporter G family member STR2-like [K05681]
LOC126605494 (126605494): ABC transporter G family member 1-like [K05681]
LOC126607493 (126607493): ABC transporter G family member 21-like [K05681]
LOC126614725 (126614725): ABC transporter G family member 15-like [K05681]
LOC126614741 (126614741): ABC transporter G family member 10-like isoform X1 [K05681]
LOC126615741 (126615741): ABC transporter G family member 15-like [K05681]
LOC126616457 (126616457): ABC transporter G family member 9-like [K05681]
ABCG8 (126616951): ABC-2 type transporter family protein [K05681]
LOC126617666 (126617666): ABC transporter G family member 20-like [K05681]
LOC126618959 (126618959): ABC transporter G family member 11-like [K05681]
LOC126622103 (126622103): ABC transporter G family member 1-like [K05681]
LOC126622104 (126622104): ABC transporter G family member 25-like [K05681]
LOC126626754 (126626754): ABC transporter G family member STR-like [K05681]
126629733: ABC transporter G family member 6-like [K05681]
LOC126631050 (126631050): ABC transporter G family member STR2-like [K05681]
LOC126632194 (126632194): ABC transporter G family member 14-like isoform X1 [K05681]
LOC126581963 (126581963): ATP-binding cassette, subfamily G (WHITE), member 2, PDR [K08711]
LOC126581964 (126581964): ATP-binding cassette, subfamily G (WHITE), member 2, PDR [K08711]
LOC126581965 (126581965): ATP-binding cassette, subfamily G (WHITE), member 2, PDR [K08711]
LOC126581966 (126581966): ATP-binding cassette, subfamily G (WHITE), member 2, PDR [K08711]
LOC126582620 (126582620): ATP-binding cassette, subfamily G (WHITE), member 2, PDR [K08711]
LOC126587476 (126587476): ATP-binding cassette, subfamily G (WHITE), member 2, PDR [K08711]
ABCG31 (126589034): ATP-binding cassette, subfamily G (WHITE), member 2, PDR [K08711]
LOC126589881 (126589881): ATP-binding cassette, subfamily G (WHITE), member 2, PDR [K08711]
LOC126590307 (126590307): ATP-binding cassette, subfamily G (WHITE), member 2, PDR [K08711]
LOC126591438 (126591438): ATP-binding cassette, subfamily G (WHITE), member 2, PDR [K08711]
LOC126592799 (126592799): ATP-binding cassette, subfamily G (WHITE), member 2, PDR [K08711]
LOC126592800 (126592800): ATP-binding cassette, subfamily G (WHITE), member 2, PDR [K08711]
LOC126593092 (126593092): ATP-binding cassette, subfamily G (WHITE), member 2, PDR [K08711]
LOC126593774 (126593774): ATP-binding cassette, subfamily G (WHITE), member 2, PDR [K08711]
LOC126599495 (126599495): ATP-binding cassette, subfamily G (WHITE), member 2, PDR [K08711]
LOC126599496 (126599496): ATP-binding cassette, subfamily G (WHITE), member 2, PDR [K08711]
LOC126603147 (126603147): ATP-binding cassette, subfamily G (WHITE), member 2, PDR [K08711]
LOC126605674 (126605674): ATP-binding cassette, subfamily G (WHITE), member 2, PDR [K08711]
LOC126605675 (126605675): ATP-binding cassette, subfamily G (WHITE), member 2, PDR [K08711]
LOC126606431 (126606431): ATP-binding cassette, subfamily G (WHITE), member 2, PDR [K08711]
LOC126608846 (126608846): ATP-binding cassette, subfamily G (WHITE), member 2, PDR [K08711]
LOC126610845 (126610845): ATP-binding cassette, subfamily G (WHITE), member 2, PDR [K08711]
LOC126612090 (126612090): ATP-binding cassette, subfamily G (WHITE), member 2, PDR [K08711]
LOC126612441 (126612441): ATP-binding cassette, subfamily G (WHITE), member 2, PDR [K08711]
LOC126614873 (126614873): ATP-binding cassette, subfamily G (WHITE), member 2, PDR [K08711]
LOC126616627 (126616627): ATP-binding cassette, subfamily G (WHITE), member 2, PDR [K08711]
LOC126620129 (126620129): ATP-binding cassette, subfamily G (WHITE), member 2, PDR [K08711]
LOC126621178 (126621178): ATP-binding cassette, subfamily G (WHITE), member 2, PDR [K08711]
LOC126631185 (126631185): ATP-binding cassette, subfamily G (WHITE), member 2, PDR [K08711]
LOC126631248 (126631248): ATP-binding cassette, subfamily G (WHITE), member 2, PDR [K08711]
LOC126631249 (126631249): ATP-binding cassette, subfamily G (WHITE), member 2, PDR [K08711]
LOC126632284 (126632284): ATP-binding cassette, subfamily G (WHITE), member 2, PDR [K08711]
126628821: ABC transporter D family member 1-like isoform X1 [K25819; EC 7.6.2.4]
